# Lipid metabolism > fatty acid metabolism > plastidial fatty acid synthase (ptFAS) system > ketoacyl-ACP synthase (ptKAS) activities > ketoacyl-ACP synthase III

Organism: Glycine max
Source: MapMan bin assignment (MapMan store resource 533)

Genes assigned to this bin (3):
- LOC100807972 (3-oxoacyl-[acyl-carrier-protein] synthase 3 A, chloroplastic)
- LOC100813007 (3-oxoacyl-[acyl-carrier-protein] synthase 3 A, chloroplastic)
- LOC548033 (beta-ketoacyl-acyl carrier protein synthase III)

Identifier: 5.1.4.2.3
Parent bin: Lipid metabolism > fatty acid metabolism > plastidial fatty acid synthase (ptFAS) system > ketoacyl-ACP synthase (ptKAS) activities
